Organism: Mus musculus (translated from human by orthology)

Regulation collected from pathway and interaction resources:
Signalling regulators without a cited paper, each activates [this gene product]: Ifna1, Ifna11, Ifna12, Ifna13, Ifna14, Ifna15, Ifna16, Ifna2, Ifna4, Ifna5, Ifna6, Ifna7, Ifna9, Ifnab [Wang]
E2f4 (Transcription factor E2F4) represses transcription of [this gene product] [ENCODE-proximal, HTRIdb, PAZAR, ReMap, TRRUST, DoRothEA confidence A; PMID 17531812, 23593430]
Atf3 (Cyclic AMP-dependent transcription factor ATF-3) regulates transcription of [this gene product] [TRRUST, DoRothEA confidence D; PMID 19219066]
E2f6 (Transcription factor E2F6) represses transcription of [this gene product] [TRRUST, DoRothEA confidence D; PMID 23593430]
Nr1i2 (Nuclear receptor subfamily 1 group I member 2) induces transcription of [this gene product] [HTRI; PMID 19129222]
Binding partners, no direction known: Pcna [ELM, HINT, HuRI, IntAct, Lit-BM-17; PMID 25762514, 30102405, 11313979, 16288740, 21700221, 26496610, 33961781, 36734974, 32296183, 21628590, 24958773, 26186194]

Target: Pclaf
Identifier: Q9CQX4
Protein name: PCNA-associated factor